Organism: Zhouia amylolytica AD3. Proteins placed by automatic annotation (unreviewed entries).

Member: ribonucleoside-diphosphate reductase (EC 1.17.4.1). Genes: P278_30550 (W2ULF5)
  a 2'-deoxyribonucleoside 5'-diphosphate + [thioredoxin]-disulfide + H2O = a ribonucleoside 5'-diphosphate + [thioredoxin]-dithiol [RHEA:23252]
Other members. Genes: P278_30540 (W2UJE8)

Pathway: DNA replication (genetic information processing) in Zhouia amylolytica AD3.
